Organism: Moraxella catarrhalis. Proteins placed by automatic annotation (unreviewed entries).

Sub-pathway: UDP from UMP (UMPK route)
Step 1 of 1: UMP kinase (EC 2.7.4.22). Genes: pyrH (AO384_1004, A0A198XBD1), pyrH (EJK53_0566, A0A3A9LEP5)
  UMP + ATP = UDP + ADP [RHEA:24400]

Sub-pathway: CTP from UDP
Step 2 of 2: CTP synthase (glutamine hydrolyzing) (EC 6.3.4.2). Genes: pyrG (Q6Y841)
  UTP + L-glutamine + ATP + H2O = CTP + L-glutamate + ADP + phosphate + 2 H(+) [RHEA:26426]
Step 2 of 2: CTP synthase (glutamine hydrolyzing) (EC 6.3.4.2). Genes: pyrG (EJK53_1449, A0A3A9NYE7)
  UTP + L-glutamine + ATP + H2O = CTP + L-glutamate + ADP + phosphate + 2 H(+) [RHEA:26426]
  L-glutamine + H2O = L-glutamate + NH4(+) [RHEA:15889]
  UTP + NH4(+) + ATP = CTP + ADP + phosphate + 2 H(+) [RHEA:16597]
Step 2 of 2: CTP synthase (glutamine hydrolyzing) (EC 6.3.4.2). Genes: pyrG (AO384_1471, A0A198UG08)
  UTP + L-glutamine + ATP + H2O = CTP + L-glutamate + ADP + phosphate + 2 H(+) [RHEA:26426]
  UTP + NH4(+) + ATP = CTP + ADP + phosphate + 2 H(+) [RHEA:16597]
  L-glutamine + H2O = L-glutamate + NH4(+) [RHEA:15889]

Pathway: CTP biosynthesis via de novo pathway (pyrimidine metabolism) in Moraxella catarrhalis.
